Organism: Escherichia coli Nissle 1917
Source: ECOL316435-WGSCyc 22.0 (computationally predicted pathway/genome database)

Reactions in order:
1. H2O + cytosine => ammonia + uracil (EC 3.5.4.1)
   enzyme: Cytosine deaminase, encoded by GNBM-3539, GNBM-3526
2. 5-phospho-α-D-ribose 1-diphosphate + uracil => diphosphate + UMP (EC 2.4.2.9)
   enzyme: Uracil phosphoribosyltransferase, encoded by GNBM-467

Genes (3): GNBM-3539, GNBM-3526, GNBM-467

Pathway name: pyrimidine nucleobases salvage II

Identifier: PWY-7194
Synonyms: cytosine salvage
Pathway class: Pyrimidine Nucleotides Salvage
Sub-pathways: pyrimidine nucleobases salvage I
Linked pathways: UMP -> UTP and CTP de novo biosynthesis
Evidence: computational
